LPS lipid A biosynthesis in Metabacillus litoralis

Class: Bacterial outer membrane biogenesis. Proteins placed by automatic annotation (unreviewed entries).

Member: glucosamine-1-phosphate N-acetyltransferase (EC 2.3.1.157); UDP-N-acetylglucosamine diphosphorylase (EC 2.7.7.23). Genes: glmU (A6K24_23780, A0A179SVS9), glmU (FS935_20830, A0A5C6VI29)
  alpha-D-glucosamine 1-phosphate + acetyl-CoA = N-acetyl-alpha-D-glucosamine 1-phosphate + CoA + H(+) [RHEA:13725]
  N-acetyl-alpha-D-glucosamine 1-phosphate + UTP + H(+) = UDP-N-acetyl-alpha-D-glucosamine + diphosphate [RHEA:13509]
